# Pentose phosphate pathway - Tolypothrix tenuis
KEGG pathway ttq00030
Organism: Tolypothrix tenuis (Prokaryotes > Bacteria > Cyanobacteriota > Tolypothrix)
The steps and any description are KEGG's general ones. This genome's genes are matched to them by orthology.
Class: Metabolism > Carbohydrate metabolism

The pentose phosphate pathway is a process of glucose turnover that produces NADPH as reducing equivalents and pentoses as essential parts of nucleotides. There are two different phases in the pathway. One is irreversible oxidative phase in which glucose-6P is converted to ribulose-5P by oxidative decarboxylation, and NADPH is generated. The other is reversible non-oxidative phase in which phosphorylated sugars are interconverted to generate xylulose-5P, ribulose-5P, and ribose-5P. Phosphoribosyl pyrophosphate (PRPP) formed from ribose-5P is an activated compound used in the biosynthesis of histidine and purine/pyrimidine nucleotides. This pathway map also shows the Entner-Doudoroff pathway where 6-P-gluconate is dehydrated and then cleaved into pyruvate and glyceraldehyde-3P.

Pentose phosphate pathway (Pentose phosphate cycle) (module M00004, complete in this genome)
1. beta-D-Glucose 6-phosphate => D-Glucono-1,5-lactone 6-phosphate. beta-D-Glucose 6-phosphate + NADP+ <=> D-Glucono-1,5-lactone 6-phosphate + NADPH + H+ (R02736, EC 1.1.1.363, 1.1.1.49). Catalysed by glucose-6-phosphate 1-dehydrogenase: NIES37_35830, zwf (NIES37_53440), NIES37_66870. Alternatively: beta-D-Glucose 6-phosphate + NAD+ <=> D-Glucono-1,5-lactone 6-phosphate + NADH + H+ (R10907, EC 1.1.1.363). Catalysed by glucose-6-phosphate 1-dehydrogenase: NIES37_35830, zwf, NIES37_66870.
2. D-Glucono-1,5-lactone 6-phosphate => 6-Phospho-D-gluconate. D-Glucono-1,5-lactone 6-phosphate + H2O <=> 6-Phospho-D-gluconate (R02035, EC 3.1.1.31). Catalysed by 6-phosphogluconolactonase: NIES37_12060.
3. 6-Phospho-D-gluconate => D-Ribulose 5-phosphate. 6-Phospho-D-gluconate + NADP+ <=> D-Ribulose 5-phosphate + CO2 + NADPH + H+ (R01528, EC 1.1.1.44). Catalysed by 6-phosphogluconate dehydrogenase: NIES37_55730. Alternatively: 6-Phospho-D-gluconate + NAD+ <=> D-Ribulose 5-phosphate + CO2 + NADH + H+ (R10221, EC 1.1.1.343). Catalysed by 6-phosphogluconate dehydrogenase: NIES37_55730.
4. D-Ribulose 5-phosphate <=> D-Xylulose 5-phosphate (R01529, EC 5.1.3.1). Catalysed by ribulose-phosphate 3-epimerase: NIES37_48640.
5. From the product of step 3: D-Ribulose 5-phosphate <=> D-Ribose 5-phosphate. D-Ribose 5-phosphate <=> D-Ribulose 5-phosphate (R01056, EC 5.3.1.6). Catalysed by ribose 5-phosphate isomerase A: NIES37_59700.
6. D-Ribose 5-phosphate + D-Xylulose 5-phosphate <=> Sedoheptulose 7-phosphate + D-Glyceraldehyde 3-phosphate. Sedoheptulose 7-phosphate + D-Glyceraldehyde 3-phosphate <=> D-Ribose 5-phosphate + D-Xylulose 5-phosphate (R01641, EC 2.2.1.1). Catalysed by transketolase: NIES37_15780.
7. Sedoheptulose 7-phosphate + D-Glyceraldehyde 3-phosphate <=> D-Erythrose 4-phosphate + D-Fructose 6-phosphate (R08575, EC 2.2.1.2). Catalysed by transaldolase: NIES37_30460, NIES37_53430, NIES37_63540.
8. D-Erythrose 4-phosphate + D-Xylulose 5-phosphate <=> D-Fructose 6-phosphate + D-Glyceraldehyde 3-phosphate. D-Fructose 6-phosphate + D-Glyceraldehyde 3-phosphate <=> D-Erythrose 4-phosphate + D-Xylulose 5-phosphate (R01067, EC 2.2.1.1). Catalysed by transketolase: NIES37_15780.
9. D-Fructose 6-phosphate <=> alpha-D-Glucose 6-phosphate. alpha-D-Glucose 6-phosphate <=> D-Fructose 6-phosphate (R13199, EC 5.3.1.9). Catalysed by glucose-6-phosphate isomerase: NIES37_53210.
10. alpha-D-Glucose 6-phosphate <=> beta-D-Glucose 6-phosphate (R02739, EC 5.3.1.9). Catalysed by glucose-6-phosphate isomerase: NIES37_53210.

Formaldehyde assimilation, ribulose monophosphate pathway (module M00345, partly present)
1. D-Ribulose 5-phosphate + Formaldehyde <=> D-arabino-Hex-3-ulose 6-phosphate. Reaction R05338. No gene is listed for this step.
2. D-arabino-Hex-3-ulose 6-phosphate <=> D-Fructose 6-phosphate. Reaction R05339. No gene is listed for this step.
3. D-Fructose 6-phosphate => D-Fructose 1,6-bisphosphate. ATP + D-Fructose 6-phosphate <=> ADP + D-Fructose 1,6-bisphosphate (R00756, EC 2.7.1.11). Catalysed by ATP-dependent phosphofructokinase / diphosphate-dependent phosphofructokinase: NIES37_21390, NIES37_23140.
4. D-Fructose 1,6-bisphosphate <=> D-Glyceraldehyde 3-phosphate. D-Fructose 1,6-bisphosphate <=> Glycerone phosphate + D-Glyceraldehyde 3-phosphate (R01068, EC 4.1.2.13). Catalysed by fructose-bisphosphate aldolase, class II: NIES37_44330; fructose-bisphosphate aldolase, class I: NIES37_20380.

Further reactions
* 2-Dehydro-3-deoxy-6-phospho-D-gluconate <=> D-Glyceraldehyde 3-phosphate + Pyruvate (R05605, EC 4.1.2.14). Catalysed by 2-dehydro-3-deoxyphosphogluconate aldolase / (4S)-4-hydroxy-2-oxoglutarate aldolase: NIES37_26720.
* D-Ribose 5-phosphate <=> 5-Phospho-alpha-D-ribose 1-diphosphate. ATP + D-Ribose 5-phosphate <=> AMP + 5-Phospho-alpha-D-ribose 1-diphosphate (R01049, EC 2.7.6.1). Catalysed by ribose-phosphate pyrophosphokinase: NIES37_09610.
* D-Xylulose 5-phosphate => D-Glyceraldehyde 3-phosphate. D-Xylulose 5-phosphate + Orthophosphate <=> Acetyl phosphate + D-Glyceraldehyde 3-phosphate + H2O (R01621, EC 4.1.2.9). Catalysed by xylulose-5-phosphate/fructose-6-phosphate phosphoketolase: NIES37_63590.
* D-Fructose 6-phosphate <=> D-Fructose 1,6-bisphosphate. Diphosphate + D-Fructose 6-phosphate <=> Orthophosphate + D-Fructose 1,6-bisphosphate (R00764, EC 2.7.1.90). Catalysed by ATP-dependent phosphofructokinase / diphosphate-dependent phosphofructokinase: NIES37_21390, NIES37_23140.
* D-Fructose 1,6-bisphosphate => D-Fructose 6-phosphate. D-Fructose 1,6-bisphosphate + H2O <=> D-Fructose 6-phosphate + Orthophosphate (R00762, EC 3.1.3.11). Catalysed by fructose-1,6-bisphosphatase I: NIES37_53420; fructose-1,6-bisphosphatase II / sedoheptulose-1,7-bisphosphatase: NIES37_53310.
* alpha-D-Glucose 6-phosphate <=> beta-D-Fructose 6-phosphate (R02740, EC 5.3.1.9). Catalysed by glucose-6-phosphate isomerase: NIES37_53210.
* D-Gluconic acid => 6-Phospho-D-gluconate. ATP + D-Gluconic acid <=> ADP + 6-Phospho-D-gluconate (R01737, EC 2.7.1.12). Catalysed by gluconokinase: NIES37_20220.
* D-Ribose <=> D-Ribose 5-phosphate. ATP + D-Ribose <=> ADP + D-Ribose 5-phosphate (R01051, EC 2.7.1.15). Catalysed by ribokinase: NIES37_30540.
* alpha-D-Ribose 1-phosphate <=> D-Ribose 5-phosphate (R01057, EC 5.4.2.2). Catalysed by phosphoglucomutase: NIES37_33230.
* beta-D-Glucose <=> D-Glucono-1,5-lactone. beta-D-Glucose + NAD+ <=> D-Glucono-1,5-lactone + NADH + H+ (R01520, EC 1.1.1.47). Catalysed by glucose 1-dehydrogenase: NIES37_23730, NIES37_32730, NIES37_35880.
* beta-D-Glucose <=> D-Glucono-1,5-lactone. beta-D-Glucose + NADP+ <=> D-Glucono-1,5-lactone + NADPH + H+ (R01521, EC 1.1.1.47). Catalysed by glucose 1-dehydrogenase: NIES37_23730, NIES37_32730, NIES37_35880.
* 2-Deoxy-D-ribose 5-phosphate <=> D-Glyceraldehyde 3-phosphate. 2-Deoxy-D-ribose 5-phosphate <=> D-Glyceraldehyde 3-phosphate + Acetaldehyde (R01066, EC 4.1.2.4). Catalysed by deoxyribose-phosphate aldolase: NIES37_16790.
* Deoxyribose <=> 2-Deoxy-D-ribose 5-phosphate. 2-Deoxy-D-ribose 5-phosphate + ADP <=> Deoxyribose + ATP (R02750, EC 2.7.1.15). Catalysed by ribokinase: NIES37_30540.

Compounds on the reference map, across all species
Pyruvate; D-Glucose; D-Fructose 6-phosphate; D-Ribose 5-phosphate; D-Glyceraldehyde 3-phosphate; 5-Phospho-alpha-D-ribose 1-diphosphate; D-Ribose; 3-Phospho-D-glycerate; D-Glucono-1,5-lactone; D-Ribulose 5-phosphate; 2-Dehydro-3-deoxy-D-gluconate; beta-D-Glucose; D-Xylulose 5-phosphate; D-Gluconic acid; D-Glycerate; D-Erythrose 4-phosphate; 6-Phospho-D-gluconate; D-Fructose 1,6-bisphosphate; D-Glyceraldehyde; alpha-D-Ribose 1-phosphate; 2-Phospho-D-glycerate; alpha-D-Glucose 6-phosphate; 2-Deoxy-D-ribose 1-phosphate; 2-Deoxy-D-ribose 5-phosphate; D-Ribose 1,5-bisphosphate; beta-D-Glucose 6-phosphate; D-Ribulose 1,5-bisphosphate; 6-Phospho-2-dehydro-D-gluconate; D-Glucono-1,5-lactone 6-phosphate; Deoxyribose; Sedoheptulose; 2-Amino-2-deoxy-D-gluconate; 2-Dehydro-3-deoxy-6-phospho-D-gluconate; Sedoheptulose 7-phosphate; D-arabino-Hex-3-ulose 6-phosphate; 2-Keto-D-gluconic acid; D-Glucosaminate-6-phosphate

Modules complete in this genome
* Pentose phosphate pathway (Pentose phosphate cycle) (M00004)
* PRPP biosynthesis, ribose-5P => PRPP (M00005)
* Pentose phosphate pathway, oxidative phase, glucose-6P => ribulose-5P (M00006)
* Pentose phosphate pathway, non-oxidative phase, fructose-6P => ribose-5P (M00007)

Related pathways
* Glycolysis / Gluconeogenesis; Pentose and glucuronate interconversions; Galactose metabolism; Purine metabolism; Pyrimidine metabolism; Histidine metabolism; Glyoxylate and dicarboxylate metabolism; Vitamin B6 metabolism
